Solute transport > carrier-mediated transport > VIT family > metal cation transporter (MEB)
Carica papaya, MapMan bin assignment (PLAZA 5.0)

Identifier: 24.2.12.2
Parent bin: Solute transport > carrier-mediated transport > VIT family

Genes assigned to this bin (1):
- Cpa.g.sc3.193
